# OPUNC07G24180 targets (part 6 of 7)

Organism: Oryza punctata
Source: PlantRegMap
Method: promoter scan with the factor's binding motif, no further support

Genes with the motif in their promoter, continued:
OPUNC02G28990, OPUNC05G17950, OPUNC09G03990, OPUNC03G08400, OPUNC07G20450, OPUNC02G15680, OPUNC02G04840, OPUNC08G06100, OPUNC03G06860, OPUNC08G03740, OPUNC04G10110, OPUNC08G15590, OPUNC11G14650, OPUNC04G27240, OPUNC07G11650, OPUNC05G09190, OPUNC03G36110, OPUNC06G07960, OPUNC07G19500, OPUNC07G16610, OPUNC03G35200, OPUNC02G18200, OPUNC06G19900, OPUNC07G01510, OPUNC09G10610,
OPUNC09G17150, OPUNC05G13810, OPUNC12G01550, OPUNC09G15750, OPUNC02G27450, OPUNC06G22930, OPUNC01G33540, EPlOPUG00000001234, OPUNC12G14420, OPUNC01G20850, OPUNC01G20460, OPUNC08G00480, OPUNC09G00860, OPUNC05G08390, OPUNC04G03910, OPUNC05G03500, OPUNC02G14520, OPUNC09G01400, OPUNC12G14440, OPUNC01G41930, OPUNC04G26030, OPUNC09G04780, OPUNC03G18380, OPUNC07G07300, OPUNC10G07060,
OPUNC04G22450, OPUNC05G14450, OPUNC01G34800, OPUNC11G19740, OPUNC06G06630, OPUNC01G14880, OPUNC03G19950, OPUNC06G02600, OPUNC02G34010, OPUNC04G15840, EPlOPUG00000004342, OPUNC09G12330, OPUNC04G12380, OPUNC01G43760, OPUNC06G18060, OPUNC01G22920, OPUNC03G34280, OPUNC05G10280, OPUNC09G11590, OPUNC02G00670, OPUNC04G23350, OPUNC07G06420, OPUNC03G14260, OPUNC07G02860, OPUNC04G14370,
OPUNC02G14830, OPUNC01G22360, OPUNC06G20220, OPUNC01G36770, OPUNC02G25160, OPUNC01G30330, OPUNC06G09400, OPUNC06G08140, OPUNC01G44820, OPUNC09G06060, OPUNC09G01440, OPUNC03G31310, OPUNC11G17540, OPUNC03G13800, OPUNC07G00090, OPUNC02G04710, EPlOPUG00000003014, OPUNC07G23910, OPUNC03G21940, EPlOPUG00000000891, OPUNC07G05640, OPUNC12G10440, OPUNC07G07830, OPUNC10G06930, OPUNC03G38900,
OPUNC09G15140, OPUNC04G15680, OPUNC07G21070, OPUNC07G02770, OPUNC01G38110, OPUNC10G10690, OPUNC06G01150, OPUNC11G10030, OPUNC04G09960, OPUNC05G23440, OPUNC04G22600, OPUNC06G17970, OPUNC06G22140, OPUNC06G19550, OPUNC11G01390, OPUNC03G31730, OPUNC03G04410, OPUNC12G17840, OPUNC01G29720, OPUNC05G24090, OPUNC07G04520, OPUNC10G00500, OPUNC02G33720, OPUNC10G09950, OPUNC11G15330,
OPUNC02G10750, OPUNC08G08490, OPUNC03G09540, OPUNC12G17470, OPUNC03G07330, OPUNC01G27200, OPUNC03G35590, OPUNC04G13140, OPUNC07G03120, OPUNC12G11470, OPUNC06G21310, OPUNC03G30620, OPUNC01G17170, OPUNC07G21180, OPUNC10G14340, OPUNC01G19000, OPUNC10G16060, LSM8, OPUNC04G10940, OPUNC02G24650, OPUNC11G13370, OPUNC03G02200, OPUNC09G18770, OPUNC11G11960, OPUNC11G12890,
OPUNC09G03750, OPUNC05G25240, OPUNC04G02280, OPUNC06G07580, OPUNC10G01130, OPUNC10G12460, OPUNC06G07050, OPUNC02G07210, OPUNC08G07970, OPUNC01G08130, OPUNC01G33990, OPUNC09G17890, OPUNC03G11150, PURA, OPUNC07G08740, OPUNC08G12840, OPUNC06G19930, OPUNC03G07030, OPUNC05G23790, OPUNC02G04130, OPUNC01G00760, OPUNC01G31190, OPUNC06G16810, OPUNC04G14050, OPUNC06G08110,
OPUNC01G04860, OPUNC09G04530, OPUNC01G01710, OPUNC08G15860, OPUNC06G25890, OPUNC10G07370, OPUNC08G17130, OPUNC02G02660, OPUNC01G12370, OPUNC04G24700, OPUNC02G35310, OPUNC04G23050, OPUNC02G30920, OPUNC05G03510, OPUNC05G12690, OPUNC09G11040, OPUNC06G07280, OPUNC06G06890, OPUNC07G03600, EPlOPUG00000002027, OPUNC01G04790, OPUNC01G26040, OPUNC12G11770, OPUNC12G13300, OPUNC09G12560,
OPUNC04G24590, EPlOPUG00000004657, OPUNC10G17800, OPUNC01G04740, OPUNC11G12130, OPUNC02G30780, OPUNC02G29040, OPUNC07G04110, OPUNC04G22590, OPUNC04G10350, OPUNC04G05220, OPUNC06G07790, OPUNC02G28120, OPUNC11G02530, OPUNC11G09870, OPUNC05G02920, OPUNC06G21410, OPUNC06G23510, OPUNC09G06210, OPUNC02G19570, OPUNC10G07070, OPUNC03G34650, OPUNC02G35330, OPUNC06G11510, OPUNC04G08940,
OPUNC03G18050, OPUNC02G21470, OPUNC04G08220, OPUNC02G26290, OPUNC07G00900, OPUNC07G08400, OPUNC03G16960, OPUNC05G13120, OPUNC05G23370, OPUNC06G18530, OPUNC01G39030, OPUNC01G44430, OPUNC02G03730, OPUNC11G06660, EPlOPUG00000002223, OPUNC01G27750, OPUNC12G03750, OPUNC06G11690, OPUNC06G16210, OPUNC10G15510, OPUNC03G15440, OPUNC07G15060, OPUNC06G07890, OPUNC01G16710, OPUNC10G10460,
OPUNC05G17070, OPUNC12G16280, OPUNC01G36030, OPUNC05G16300, EPlOPUG00000004385, EPlOPUG00000004000, OPUNC11G04150, OPUNC01G38540, OPUNC03G28700, OPUNC02G03810, OPUNC04G09310, OPUNC03G25080, OPUNC02G34950, OPUNC11G15430, OPUNC11G10980, OPUNC02G10010, OPUNC09G14810, OPUNC01G30960, OPUNC08G02770, OPUNC05G19100, OPUNC01G08560, OPUNC03G27290, OPUNC07G03350, OPUNC05G24220, OPUNC02G21830,
OPUNC03G32050, OPUNC09G08710, EPlOPUG00000003129, OPUNC01G23110, OPUNC09G09940, OPUNC02G13600, OPUNC06G22530, OPUNC07G22300, EPlOPUG00000003804, OPUNC07G20320, OPUNC07G05350, OPUNC06G01430, OPUNC10G09630, OPUNC01G18410, OPUNC11G19590, OPUNC04G05790, OPUNC07G25340, OPUNC06G21730, OPUNC03G29650, OPUNC04G17180, OPUNC07G12600, OPUNC08G21710, OPUNC11G05410, OPUNC12G14950, OPUNC01G10530,
OPUNC04G23180, OPUNC04G06940, OPUNC06G20360, OPUNC10G07260, OPUNC02G06740, OPUNC08G06660, OPUNC11G19570, OPUNC04G20180, OPUNC02G01320, OPUNC08G17660, OPUNC09G08040, OPUNC08G10960, OPUNC09G12780, OPUNC02G32190, OPUNC04G14250, OPUNC05G23000, OPUNC09G15980, OPUNC03G07170, OPUNC04G14540, OPUNC10G04690, OPUNC05G03450, OPUNC07G18020, OPUNC05G17290, OPUNC10G03800, OPUNC12G05400,
OPUNC02G03870, OPUNC02G22480, OPUNC06G06680, OPUNC01G28560, OPUNC11G01270, OPUNC04G07800, OPUNC08G10210, OPUNC02G15380, OPUNC03G14580, OPUNC07G17920, OPUNC01G03340, OPUNC11G05070, OPUNC11G02200, OPUNC01G14080, OPUNC01G36580, OPUNC02G17860, OPUNC12G12390, OPUNC01G35990, OPUNC02G22090, OPUNC03G19630, OPUNC03G24300, OPUNC06G09050, OPUNC01G06270, OPUNC03G00300, OPUNC10G09960,
OPUNC08G15770, OPUNC03G01060, OPUNC09G15330, OPUNC03G36460, OPUNC05G06610, OPUNC03G11490, OPUNC02G11000, OPUNC03G03350, OPUNC05G02880, OPUNC01G44510, OPUNC01G10990, OPUNC04G09690, OPUNC10G07280, OPUNC10G17660, OPUNC03G13300, OPUNC06G04530, OPUNC11G13420, OPUNC11G10800, OPUNC07G03680, OPUNC12G04190, EPlOPUG00000003226, OPUNC08G09550, OPUNC10G15680, OPUNC07G23330, OPUNC03G25400,
OPUNC03G02690, OPUNC12G09650, OPUNC06G19160, OPUNC09G02490, OPUNC03G00490, OPUNC03G13260, OPUNC04G06860, OPUNC08G13830, OPUNC01G13690, OPUNC10G17760, OPUNC10G05280, OPUNC10G13750, OPUNC06G18410, OPUNC05G15810, OPUNC05G06580, OPUNC07G21410, OPUNC05G00690, OPUNC09G07990, OPUNC01G33730, OPUNC07G03220, OPUNC01G09440, OPUNC09G12900, OPUNC10G09200, OPUNC01G34310, OPUNC09G05100,
OPUNC05G05040, OPUNC09G00520, OPUNC01G26810, OPUNC04G08100, OPUNC05G05170, OPUNC05G04450, OPUNC02G31870, OPUNC10G18250, OPUNC06G08970, OPUNC02G26190, EPlOPUG00000001555, OPUNC10G12550, OPUNC04G07260, OPUNC07G02150, EPlOPUG00000003160, OPUNC06G03010, OPUNC03G15890, OPUNC06G12210, OPUNC02G01970, OPUNC11G07850, OPUNC02G35040, OPUNC12G09080, OPUNC06G18300, OPUNC06G16250, OPUNC08G06980,
OPUNC11G04720, OPUNC03G10600, OPUNC03G04880, OPUNC08G14440, OPUNC01G30930, OPUNC07G02950, OPUNC07G00110, OPUNC12G07920, OPUNC06G20790, OPUNC11G14530, OPUNC05G19920, OPUNC04G10610, OPUNC10G14750, OPUNC06G19130, OPUNC11G19410, OPUNC08G21560, OPUNC05G18390, OPUNC10G07910, OPUNC02G08710, OPUNC03G28250, OPUNC01G28760, OPUNC01G43610, OPUNC02G34020, OPUNC02G27460, OPUNC06G04740,
OPUNC05G22430, OPUNC09G08290, OPUNC02G24270, OPUNC06G15080, OPUNC05G25320, OPUNC01G15450, OPUNC01G34470, OPUNC02G16830, OPUNC03G02030, OPUNC08G07860, OPUNC03G08010, OPUNC09G16760, OPUNC03G36860, OPUNC03G25690, OPUNC04G03930, OPUNC04G08970, OPUNC05G20460, OPUNC06G24690, OPUNC05G23450, OPUNC10G00940, OPUNC03G34050, OPUNC03G17420, OPUNC12G04460, OPUNC07G05970, OPUNC01G39700,
OPUNC01G18090, OPUNC01G16680, OPUNC03G24760, OPUNC08G10560, OPUNC03G13660, OPUNC02G12440, OPUNC02G08840, OPUNC03G10520, OPUNC03G03950, OPUNC08G03420, OPUNC05G18310, OPUNC09G13700, OPUNC01G30050, OPUNC02G10930, OPUNC10G08440, OPUNC02G29490, OPUNC10G17230, OPUNC01G23180, OPUNC05G05390, OPUNC02G14490, OPUNC03G18280, OPUNC05G00500, OPUNC06G03240, OPUNC12G05110, OPUNC01G21530,
OPUNC07G01800, OPUNC01G20310, OPUNC06G07010, OPUNC07G12450, OPUNC03G36400, OPUNC01G31110, OPUNC09G02030, OPUNC03G09810, OPUNC05G07650, OPUNC08G14170, OPUNC10G13500, OPUNC06G22030, OPUNC10G15830, OPUNC01G25330, OPUNC11G12900, OPUNC09G06950, OPUNC01G31060, OPUNC01G08960, OPUNC03G12970, OPUNC04G26380, OPUNC01G20840, OPUNC03G05060, OPUNC11G13410, OPUNC11G05250, OPUNC03G37170,
OPUNC09G13530, OPUNC02G02600, OPUNC11G07130, OPUNC04G10760, OPUNC03G26090, OPUNC01G18040, OPUNC03G11640, OPUNC02G18570, OPUNC03G31020, OPUNC01G14270, OPUNC04G27460, OPUNC06G04090, OPUNC11G19990, OPUNC02G29970, OPUNC04G04300, OPUNC02G27750, OPUNC01G30180, OPUNC09G08930, OPUNC06G02190, OPUNC01G33480, OPUNC01G09310, OPUNC11G13140, OPUNC02G19400, OPUNC04G13850, OPUNC04G00270,
EPlOPUG00000002859, OPUNC12G14550, OPUNC08G16880, OPUNC10G16210, OPUNC01G39850, OPUNC11G08150, OPUNC09G09680, OPUNC03G22780, OPUNC09G16140, OPUNC02G02890, OPUNC05G02950, OPUNC06G16160, OPUNC11G04540, OPUNC11G06130, OPUNC05G10940, OPUNC12G16410, OPUNC05G11510, OPUNC11G17040, OPUNC11G16400, OPUNC11G11210, EPlOPUG00000004589, OPUNC07G19490, OPUNC07G11160, OPUNC11G15280, OPUNC01G15260,
OPUNC01G28700, OPUNC07G11620, OPUNC01G14820, OPUNC02G23930, OPUNC02G33250, OPUNC11G16270, EPlOPUG00000002422, OPUNC08G15580, OPUNC05G20410, OPUNC02G05840, OPUNC01G01680, OPUNC08G03100, OPUNC11G12380, OPUNC03G20640, OPUNC07G18450, OPUNC01G04460, OPUNC01G17160, OPUNC08G04320, OPUNC03G29980, OPUNC06G10670, OPUNC02G21280, OPUNC05G12310, OPUNC12G00770, EPlOPUG00000002985, OPUNC03G08670,
OPUNC01G44520, OPUNC09G11000, OPUNC10G13140, OPUNC01G33300, OPUNC02G02500, OPUNC05G03810, OPUNC02G23950, OPUNC12G18620, OPUNC11G01480, OPUNC10G16090, OPUNC10G16460, OPUNC08G07330, OPUNC03G25670, OPUNC06G01360, OPUNC06G18750, OPUNC07G19170, OPUNC09G09210, OPUNC05G25790, OPUNC02G09820, OPUNC02G04510, OPUNC10G09580, OPUNC10G06280, OPUNC06G04020, OPUNC04G09140, OPUNC06G18200,
OPUNC12G17220, OPUNC01G28440, OPUNC07G03450, OPUNC08G08070, OPUNC03G25600, EPlOPUG00000002808, OPUNC11G06040, OPUNC02G00050, OPUNC12G03000, OPUNC05G23940, OPUNC03G05140, OPUNC03G14780, OPUNC02G05080, OPUNC04G01920, OPUNC02G35160, OPUNC10G14600, OPUNC06G02130, OPUNC03G28710, OPUNC07G10820, OPUNC04G07710, OPUNC01G03740, OPUNC03G38440, OPUNC01G27400, OPUNC05G03250, OPUNC02G05530,
OPUNC10G16890, OPUNC04G27400, OPUNC11G15310, OPUNC09G17900, OPUNC07G22600, OPUNC03G12750, OPUNC08G03580, OPUNC10G08370, OPUNC11G08080, OPUNC01G10030, OPUNC01G44240, OPUNC08G02060, OPUNC05G13000, OPUNC06G04350, OPUNC04G16890, OPUNC05G16230, OPUNC09G10160, OPUNC04G27160, OPUNC03G17080, OPUNC02G03910, EPlOPUG00000003559, OPUNC07G13700, OPUNC09G16540, OPUNC04G02130, OPUNC02G26020,
OP_Ba0089L24.47, OPUNC08G11500, OPUNC02G12140, OPUNC05G19940, OPUNC01G18390, OPUNC03G14110, OPUNC06G14190, OPUNC06G09140, OPUNC11G18260, OPUNC05G09180, OPUNC08G16240, OPUNC02G32810, OPUNC05G09830, OPUNC03G33460, OPUNC06G07920, OPUNC05G25310, OPUNC04G16710, OPUNC01G37630, OPUNC09G05460, OPUNC05G23590, OPUNC10G03190, OPUNC08G08770, OPUNC04G08760, OPUNC10G11190, OPUNC04G14010,
OPUNC11G06370, OPUNC12G08400, OPUNC09G10420, OPUNC05G01680, OPUNC07G13450, OPUNC03G27710, OPUNC04G11780, OPUNC08G07120, OPUNC05G19340, OPUNC05G10960, OPUNC05G14330, OPUNC12G16830, OPUNC03G06130, EPlOPUG00000002462, OPUNC09G07270, OPUNC06G18190, OPUNC02G18460, OPUNC09G10110, OPUNC08G09590, OPUNC02G05980, OPUNC02G14970, OPUNC10G09850, OPUNC07G10710, OPUNC01G31540, OPUNC11G17630,
OPUNC05G05500, OPUNC05G17120, OPUNC03G01390, OPUNC03G26390, OPUNC12G00110, OPUNC03G12120, OPUNC04G10950, OPUNC04G13800, OPUNC07G12790, OPUNC09G02870, OPUNC02G01570, OPUNC06G07040, OPUNC06G16550, OPUNC04G11300, OPUNC03G37260, OPUNC11G10180, OPUNC09G01730, OPUNC03G07570, OPUNC11G17190, EPlOPUG00000002025, EPlOPUG00000001917, OPUNC05G13670, OPUNC02G26040, OPUNC02G17460, OPUNC03G27420,
OPUNC01G41710, OPUNC11G09240, OPUNC11G02280, OPUNC05G04940, OPUNC02G25360, OPUNC01G06190, OPUNC07G02410, OPUNC02G03700, OPUNC03G35330, OPUNC03G16140, OPUNC12G10050, OPUNC08G01910, OPUNC07G09110, OPUNC05G05010, OPUNC02G08980, OPUNC03G16900, OPUNC05G01200, OPUNC01G04780, OPUNC02G10490, OPUNC05G24330, OPUNC08G17780, OPUNC09G12480, OPUNC02G22880, OPUNC10G01620, OPUNC02G06750,
OPUNC07G11570, OPUNC04G12160, OPUNC10G08420, OPUNC02G06180, OPUNC01G19180, OPUNC01G26100, EPlOPUG00000001662, OPUNC12G18000, OPUNC01G44350, OPUNC10G14480, OPUNC12G07800, OPUNC07G09550, OPUNC07G05610, OPUNC02G15490, OPUNC01G32990, OPUNC02G24310, OPUNC03G23040, OPUNC05G03440, OPUNC12G03180, EPlOPUG00000004646, OPUNC03G07180, OPUNC05G09640, OPUNC10G14400, OPUNC06G13960, OPUNC01G18330,
OPUNC08G12990, OPUNC01G16990, OPUNC04G06690, OPUNC04G22070, OPUNC09G04950, OPUNC08G03350, OPUNC09G02450, OPUNC01G25990, OPUNC07G19080, OPUNC01G25380, OPUNC02G31020, OPUNC08G18230, OPUNC11G05620, OPUNC07G11490, OPUNC04G17670, OPUNC10G14280, OPUNC11G12810, OPUNC12G00510, OPUNC04G28180, OPUNC03G05110, OPUNC01G33610, OPUNC03G17240, OPUNC02G33530, OPUNC03G08960, OPUNC03G31460,
OPUNC01G35860, OPUNC07G06780, OPUNC07G16820, OPUNC12G13420, OPUNC10G10520, OPUNC10G03720, OPUNC01G39080, OPUNC02G08770, OPUNC02G08560, OPUNC04G09990, OPUNC06G16820, OPUNC01G33110, OPUNC06G16900, OPUNC08G19540, OPUNC01G08860, OPUNC08G08200, OPUNC01G26820, OPUNC04G24360, EPlOPUG00000000620, OPUNC03G34200, OPUNC03G23230, EPlOPUG00000001895, OPUNC07G23740, OPUNC01G27730, OPUNC01G14870,
OPUNC03G05910, OPUNC02G14590, OPUNC11G03550, OPUNC10G05180, OPUNC03G33660, OPUNC03G09280, EPlOPUG00000003735, OPUNC09G06750, OPUNC06G15670, OPUNC04G25870, NBP35, OPUNC04G15240, OPUNC05G21450, OPUNC12G15100, OPUNC07G12890, OPUNC07G19380, OPUNC07G18750, OPUNC01G03420, OPUNC09G14510, OPUNC07G08230, OPUNC09G01450, OPUNC05G13910, OPUNC11G02920, OPUNC04G13250, OPUNC02G27430,
OPUNC03G31220, OPUNC03G06620, OPUNC03G05070, OPUNC05G11400, OPUNC08G21910, OPUNC02G00970, OPUNC01G38100, OPUNC03G37910, OPUNC09G09150, OPUNC06G24770, OPUNC07G15710, OPUNC01G39980, OPUNC12G00650, OPUNC02G20780, OPUNC06G07780, OPUNC02G02700, OPUNC01G27190, OPUNC01G08190, OPUNC03G00960, OPUNC03G31900, OPUNC12G11200, OPUNC11G10430, OPUNC08G16380, OPUNC11G02000, OPUNC02G04500,
OPUNC11G09390, OPUNC12G08020, OPUNC10G13710, OPUNC01G06160, EPlOPUG00000000716, OPUNC09G01290, OPUNC07G19980, OPUNC03G30250, OPUNC12G06390, OPUNC12G06360, OPUNC02G02240, OPUNC03G09070, OPUNC07G00840, OPUNC03G05610, OPUNC06G23190, OPUNC02G12660, OPUNC12G15490, OPUNC12G16840, OPUNC06G18370, OPUNC04G23730, OPUNC03G29410, OPUNC02G13120, OPUNC07G13350, OPUNC08G16100, EPlOPUG00000002940,
OPUNC03G09600, OPUNC05G19630, OPUNC06G06230, OPUNC06G17060, OPUNC08G03040, OPUNC11G04530, OPUNC04G06950, EPlOPUG00000000619, OPUNC12G01890, OPUNC07G04380, OPUNC01G38300, OPUNC09G09040, OPUNC02G17610, OPUNC01G15220, OPUNC01G29390, OPUNC11G03900, OPUNC12G14100, OPUNC02G12300, OPUNC12G15090, OPUNC09G02470, OPUNC06G03410, OPUNC03G05900, OPUNC09G03500, OPUNC07G25130, OPUNC05G20510,
OPUNC02G03750, OPUNC04G05320, OPUNC07G01540, OPUNC02G22100, OPUNC03G29120, OPUNC12G15920, OPUNC02G06810, OPUNC11G11590, OPUNC01G12860, OPUNC01G18710, OPUNC04G26660, OPUNC03G18210, OPUNC01G44830, OPUNC12G13590, OPUNC04G25590, OPUNC11G04390, OPUNC06G01510, OPUNC02G30070, OPUNC06G01740, OPUNC07G23710, OPUNC06G19630, OPUNC09G16350, OPUNC01G04590, OPUNC02G02370, OPUNC01G13880,
OPUNC02G01830, OPUNC01G29930, OPUNC02G19670, OPUNC12G17400, OPUNC08G07760, OPUNC04G09350, OPUNC07G21170, OPUNC06G23920, OPUNC08G17040, OPUNC01G43730, OPUNC04G13270, OPUNC05G09810, OPUNC04G27530, OPUNC04G25260, OPUNC07G09790, OPUNC07G17610, OPUNC05G21170, EPlOPUG00000001082, OPUNC01G08120, OPUNC11G11520, OPUNC05G01480, OPUNC05G03060, OPUNC09G07830, OPUNC01G41970, OPUNC12G06700,
OPUNC12G03880, OPUNC06G07940, OPUNC06G20500, OPUNC06G17130, OPUNC01G41320, OPUNC09G13690, OPUNC02G04300, OPUNC01G15410, OPUNC07G00730, OPUNC02G26170, OPUNC04G08820, OPUNC10G07400, OPUNC07G20800, OPUNC01G06230, OPUNC08G08250, OPUNC01G16670, EPlOPUG00000001515, OPUNC05G03010, MLO, OPUNC06G09030, OPUNC03G02010, OPUNC05G04900, OPUNC11G06100, OPUNC06G09070, OPUNC09G00730,
OPUNC06G11060, OPUNC11G07300, OPUNC10G03290, OPUNC08G15270, OPUNC01G18100, EPlOPUG00000000675, OPUNC08G00340, OPUNC10G10010, OPUNC09G08200, OPUNC03G03010, OPUNC03G04050, OPUNC02G01420, OPUNC05G09020, OPUNC05G21220, OPUNC01G08410, OPUNC06G18480, OPUNC07G07080, OPUNC02G11490, EPlOPUG00000000441, OPUNC03G34260, OPUNC04G07550, OPUNC08G20450, OPUNC01G06830, OPUNC10G08320, OPUNC10G11860,
OPUNC12G02370, OPUNC11G15980, OPUNC08G12470, OPUNC04G08140, OPUNC04G04680, OPUNC08G07880, OPUNC08G05260, OPUNC02G00300, OPUNC03G01900, OPUNC06G20000, OPUNC09G08420, OPUNC08G00970, OPUNC11G14750, OPUNC03G18900, OPUNC04G10970, OPUNC01G16160, OPUNC08G06340, OPUNC09G07510, OPUNC03G11620, OPUNC08G11350, EPlOPUG00000003276, OPUNC01G13380, OPUNC02G20500, OPUNC03G07920, OPUNC02G04920,
OPUNC02G11470, OPUNC03G34910, OPUNC06G07100, OPUNC04G24650, OPUNC05G25570, OPUNC12G17530, OPUNC03G25820, OPUNC02G26630, OPUNC09G02610, OPUNC07G05120, OPUNC05G11070, OPUNC03G03490, OPUNC03G30980, OPUNC03G15410, OPUNC04G02210, OPUNC06G07340, EPlOPUG00000000680, OPUNC04G04380, OPUNC04G26340, OPUNC08G17270, OPUNC01G36230, EPlOPUG00000003210, OPUNC03G27510, OPUNC06G18600, OPUNC01G13400,
OPUNC09G15900, OPUNC04G00570, OPUNC10G01940, OPUNC03G38830, OPUNC03G01540, OPUNC06G03400, OPUNC08G21900, OPUNC04G00900, OPUNC09G02050, OPUNC02G10570, OPUNC05G07200, OPUNC06G02670, OPUNC03G10140, OPUNC02G12840, OPUNC04G23540, OPUNC10G09220, OPUNC06G25160, OPUNC04G12820, OPUNC11G12440, OPUNC01G22270, EPlOPUG00000002076, OPUNC06G20990, OPUNC03G16690, OPUNC06G22160, OPUNC10G04010,
OPUNC02G31150, OPUNC05G06950, OPUNC12G18060, OPUNC11G18620, OPUNC02G14760, OPUNC04G04110, OPUNC02G09970, OPUNC06G21250, OPUNC11G00350, OPUNC02G19970, OPUNC02G05540, OPUNC12G07550, OPUNC12G13160, OPUNC06G23160, OPUNC03G13420, OPUNC03G01010, OPUNC11G17380, OPUNC01G21440, OPUNC10G17770, OPUNC08G02460, OPUNC02G15630, OPUNC12G13180, OPUNC01G42620, EPlOPUG00000001538, OPUNC08G01790,
OPUNC04G15670, OPUNC01G21380, EPlOPUG00000002805, OPUNC01G09870, OPUNC10G03710, OPUNC05G00600, OPUNC01G41820, OPUNC09G07650, OPUNC09G15440, OPUNC02G01560, OPUNC03G08230, OPUNC12G02270, OPUNC07G20810, OPUNC02G28980, OPUNC07G04740, OPUNC02G27140, OPUNC05G01000, OPUNC07G13410, OPUNC08G05910, OPUNC03G16450, OPUNC07G00800, OPUNC09G05090, OPUNC09G17780, OPUNC09G13440, OPUNC09G16300,
OPUNC03G32210, OPUNC11G04520, OPUNC06G21740, OPUNC06G21280, OPUNC01G40990, OPUNC10G05120, OPUNC08G14450, OPUNC06G24850, OPUNC01G01660, OPUNC07G15920, OPUNC05G18970, OPUNC01G13050, EPlOPUG00000004182, OPUNC02G10500, OPUNC01G35920, OPUNC11G05080, OPUNC07G06590, OPUNC09G11730, OPUNC01G39490, OPUNC07G02590, OPUNC02G27910, OPUNC02G01400, EPlOPUG00000004245, OPUNC05G11490, OPUNC03G34010,
OPUNC01G33160, EPlOPUG00000000170, OPUNC01G12570, OPUNC05G05670, OPUNC08G08760, OPUNC12G12800, OPUNC09G13260, OPUNC03G25500, OPUNC01G16310, OPUNC06G20880, OPUNC03G38780, OPUNC08G15630, OPUNC06G13760, OPUNC06G06600, OPUNC11G04190, OPUNC10G12510, OPUNC10G03560, OPUNC02G12630, OPUNC11G17470, OPUNC04G08500, OPUNC04G07570, EPlOPUG00000004991, OPUNC03G18760, EPlOPUG00000003000, OPUNC01G07800,
OPUNC07G13710, OPUNC01G34970, OPUNC02G29130, OPUNC01G10190, OPUNC03G24450, OPUNC10G17980, OPUNC03G27720, OPUNC11G07510, OPUNC08G15110, OPUNC05G14900, OPUNC05G11780, OPUNC09G18360, OPUNC08G12720, OPUNC04G02310, EPlOPUG00000003096, OPUNC06G15580, OPUNC01G25470, OPUNC09G02070, OPUNC02G34690, OPUNC03G02240, OPUNC02G02510, OPUNC12G02430, OPUNC06G04340, OPUNC12G03420, OPUNC10G10170,
OPUNC01G42270, OPUNC08G07620, OPUNC02G15850, OPUNC08G04560, OPUNC02G04670, OPUNC01G16110, OPUNC08G02870, OPUNC04G00840, OPUNC02G30750, EPlOPUG00000001888, OPUNC08G09600, OPUNC02G11640, OPUNC02G11740, OPUNC01G04290, OPUNC04G14680, EPlOPUG00000002074, OPUNC03G13650, OPUNC01G00470, OPUNC02G27760, OPUNC08G02510, OPUNC08G04210, OPUNC02G34710, OPUNC01G08670, OPUNC01G09290, OPUNC04G05060,
OPUNC01G22440, OPUNC08G09500, OPUNC12G00270, OPUNC11G19330, OPUNC02G00660, OPUNC05G00280, OPUNC12G05990, OPUNC04G28070, OPUNC01G08040, OPUNC10G12540, OPUNC09G14110, OPUNC08G13890, OPUNC01G31940, OPUNC06G16180, OPUNC06G18610, OPUNC05G24970, OPUNC11G02830, OPUNC09G07930, OPUNC04G05130, OPUNC04G10570, OPUNC05G14540, OPUNC09G08680, OPUNC05G11040, OPUNC06G13630, OPUNC11G15570,
OPUNC02G31890, OPUNC02G02360, OPUNC05G11170, OPUNC08G06390, OPUNC05G07920, OPUNC07G08390, OPUNC09G04160, OPUNC01G15550, OPUNC04G23010, OPUNC01G41500, OPUNC03G12010, OPUNC04G04650, EPlOPUG00000003749, OPUNC01G38260, OPUNC09G18460, OPUNC02G04210, OPUNC05G09060, OPUNC01G23670, OPUNC03G00530, OPUNC03G03930, OPUNC02G03380, OPUNC01G36400, OPUNC06G03330, OPUNC04G15290, OPUNC05G07740,
OPUNC08G17230, OPUNC02G06880, OPUNC02G33850, OPUNC01G09900, OPUNC03G26480, OPUNC05G11910, OPUNC03G15880, OPUNC05G18740, OPUNC01G17660, OPUNC03G05010, OPUNC01G09380, OPUNC01G29450, OPUNC07G07070, OPUNC03G15050, OPUNC12G17390, OPUNC10G09920, OPUNC11G15250, OPUNC07G03210, OPUNC07G20870, OPUNC08G18300, OPUNC03G24900, OPUNC12G15680, OPUNC04G06970, OPUNC03G31440, OPUNC06G06610,
OPUNC10G16270, EPlOPUG00000000162, OPUNC08G00790, OPUNC02G23160, OPUNC08G09630, OPUNC10G02000, OPUNC03G16660, OPUNC11G16130, OPUNC09G16040, OPUNC01G42650, OPUNC02G25400, OPUNC03G28860, OPUNC06G12330, OPUNC07G20620, OPUNC11G06190, OPUNC01G20580, OPUNC06G05000, OPUNC12G11140, OPUNC05G04190, OPUNC09G00510, OPUNC06G05010, OPUNC05G05110, OPUNC05G13640, OPUNC03G03130, OPUNC01G04190,
OPUNC12G03590, OPUNC06G09080, OPUNC06G23900, OPUNC03G29280, OPUNC10G07620, OPUNC07G19950, OPUNC04G13970, OPUNC12G16330, OPUNC09G07800, OPUNC01G43740, OPUNC01G31600, OPUNC11G13870, OPUNC08G06360, OPUNC01G07260, LSM4, OPUNC01G34750, EPlOPUG00000003777, OPUNC04G21120, OPUNC09G00180, OPUNC09G16070, OPUNC12G15600, OPUNC09G18480, OPUNC12G14310, OPUNC08G11590, OPUNC01G35300,
OPUNC07G22310, OPUNC07G23060, OPUNC01G19210, OPUNC02G29090, OPUNC02G13240, OPUNC07G05520, OPUNC02G03740, OPUNC02G35720, EPlOPUG00000001172, OPUNC01G07600, OPUNC10G16230, OPUNC07G17940, OPUNC02G06760, OPUNC02G06910, OPUNC08G05820, OPUNC02G28540, OPUNC08G09020, OPUNC03G14460, OPUNC01G39440, OPUNC08G13720, OPUNC10G14090, OPUNC02G07180, OPUNC02G12240, OPUNC11G18750, OPUNC10G10850,
OPUNC02G34040, OPUNC02G14320, OPUNC09G01870, OPUNC08G19370, OPUNC03G33270, OPUNC02G07920, EPlOPUG00000003037, OPUNC12G09170, OPUNC07G10250, OPUNC03G35340, OPUNC09G00560, OPUNC02G03250, OPUNC03G38360, OPUNC11G06650, OPUNC11G08090, OPUNC03G01350, OPUNC08G21510, OPUNC05G02780, OPUNC04G11440, OPUNC01G40880, OPUNC10G12820, OPUNC11G02640, OPUNC03G03650, OPUNC07G19160, OPUNC05G03470,
OPUNC03G19860, OPUNC12G04710, OPUNC12G16340, OPUNC06G14800, OPUNC08G20150, OPUNC06G07150, OPUNC01G04100, OPUNC05G16640, OPUNC03G32010, OPUNC08G19900, OPUNC05G01090, OPUNC07G23040, OPUNC08G11800, OPUNC03G19960, OPUNC10G02600, OPUNC07G22370, OPUNC11G17250, OPUNC09G13500, EPlOPUG00000000231, OPUNC08G16260, OPUNC07G20240, OPUNC03G30510, OPUNC03G06300, OPUNC09G00330, OPUNC08G19610,
OPUNC09G15710, OPUNC04G15450, OPUNC02G11260, OPUNC01G40070, OPUNC01G26280, OPUNC08G08620, OPUNC01G06110, OPUNC05G18170, OPUNC04G22980, OPUNC03G12390, OPUNC09G04990, OPUNC03G34530, OPUNC05G15760, OPUNC01G11460, OPUNC04G22360, OPUNC05G20890, OPUNC05G19140, EPlOPUG00000002717, EPlOPUG00000003913, OPUNC11G16730, OPUNC03G15130, OPUNC01G28020, OPUNC07G18700, OPUNC06G24530, OPUNC04G15570,
OPUNC02G32160, OPUNC05G17230, OPUNC01G00730, OPUNC06G06470, OPUNC12G13550, OPUNC02G07020, OPUNC12G03280, OPUNC09G07470, OPUNC12G16750, OPUNC04G04830, OPUNC06G02090, OPUNC02G12050, OPUNC10G09770, OPUNC01G38130, OPUNC11G04220, OPUNC03G27350, OPUNC04G13020, OPUNC05G17540, OPUNC05G16580, OPUNC06G00040, OPUNC10G05420, OPUNC04G27170, OPUNC03G28280, OPUNC03G27860, OPUNC10G17210,
OPUNC04G08910, OPUNC01G07400, OPUNC01G31210, OPUNC09G12490, OPUNC05G04010, OPUNC09G08430, EPlOPUG00000000974, OPUNC11G07880, OPUNC02G01340, OPUNC01G01020, EPlOPUG00000004644, OPUNC07G13160, OPUNC02G00270, OPUNC01G15460, OPUNC11G11650, OPUNC02G27290, OPUNC08G06350, OPUNC09G07780, OPUNC02G01120, OPUNC05G06870, OPUNC09G03630, OPUNC06G10680, OPUNC06G19450, OPUNC05G03150, EPlOPUG00000001003,
EPlOPUG00000001519, OPUNC03G05130, OPUNC02G19360, OPUNC01G44280, OPUNC07G04680, OPUNC02G19820, OPUNC12G08430, OPUNC05G25130, OPUNC03G36320, OPUNC05G02750, OPUNC07G09130, OPUNC04G27380, OPUNC04G25040, OPUNC01G40130, OPUNC05G18870, OPUNC03G34470, OPUNC11G17940, OPUNC03G28190, OPUNC07G01710, OPUNC01G06790, OPUNC03G23470, OPUNC03G02890, OPUNC01G30410, OPUNC03G37520, OPUNC04G07380,
OPUNC05G13070, OPUNC07G23020, OPUNC05G09990, OPUNC05G13410, OPUNC07G22320, OPUNC05G02580, OPUNC04G01270, OPUNC01G06210, OPUNC08G15610, OPUNC05G10270, OPUNC07G08420, OPUNC10G00020, OPUNC12G10700, OPUNC08G02840, OPUNC08G06790, OPUNC06G16740, OPUNC10G08030, OPUNC03G09610, OPUNC03G00980, OPUNC02G24040, OPUNC03G00330, OPUNC10G08290, OPUNC01G37650, OPUNC04G13010, OPUNC03G12830,
OPUNC09G11100, OPUNC08G21640, OPUNC06G07160, OPUNC12G00140, OPUNC11G11530, OPUNC11G08680, OPUNC09G07300, OPUNC03G25450, OPUNC05G02170, OPUNC05G09460, OPUNC06G11260, OPUNC02G07120, OPUNC06G17010, OPUNC01G28030, OPUNC10G17380, OPUNC02G34430, OPUNC09G07290, OPUNC01G37150, OPUNC09G13970, OPUNC05G08260, OPUNC12G02640, OPUNC05G19440, OPUNC04G01280, OPUNC05G03920, OPUNC01G40270,
OPUNC01G41000, OPUNC09G03840, OPUNC06G20350, OPUNC04G04100, OPUNC12G13030, OPUNC11G14270, OPUNC02G32140, OPUNC07G18120, OPUNC09G04370, OPUNC08G04730, OPUNC08G12980, OPUNC05G05480, OPUNC03G13890, OPUNC08G10490, OPUNC04G25680, OPUNC12G11820, OPUNC01G23820, OPUNC05G04690, EPlOPUG00000004717, OPUNC03G37810, OPUNC03G17700, OPUNC05G25090, OPUNC07G17010, OPUNC07G00230, OPUNC08G07280,
OPUNC10G10660, OPUNC05G22600, OPUNC04G04000, OPUNC01G01560, OPUNC06G19110, OPUNC04G08580, OPUNC05G00670, OPUNC06G01630, OPUNC02G09000, OPUNC09G03300, OPUNC03G20590, OPUNC10G05980, OPUNC07G21950, OPUNC12G17300, OPUNC06G15800, OPUNC03G18710, OPUNC03G16720, OPUNC04G04210, OPUNC05G10160, OPUNC10G15450, OPUNC01G04820, OPUNC01G35980, OPUNC09G16500, OPUNC02G34180, OPUNC06G21960,
OPUNC08G10000, OPUNC03G12410, OPUNC06G04940, OPUNC01G18460, OPUNC03G23030, OPUNC06G25750, OPUNC08G00720, OPUNC01G21820, OPUNC11G02630, OPUNC01G08500, OPUNC05G05660, OPUNC12G18380, OPUNC01G39400, OPUNC04G12540, OPUNC12G14410, OPUNC05G00790, OPUNC01G36750, OPUNC03G33920, OPUNC03G35160, OPUNC05G04070, EPlOPUG00000003116, OPUNC02G00410, OPUNC05G00990, OPUNC07G06210, OPUNC02G19000,
OPUNC06G07720, OPUNC05G00450, OPUNC01G37640, OPUNC10G09380, OPUNC04G15970, OPUNC03G10790, OPUNC12G10280, OPUNC04G27900, OPUNC12G12010, OPUNC03G26540, OPUNC04G18640, OPUNC01G22810, OPUNC03G23610, OPUNC02G25210, OPUNC01G13830, OPUNC12G15560, OPUNC11G04670, OPUNC01G44550, OPUNC10G15350, OPUNC12G11790, OPUNC11G01830, OPUNC05G18410, OPUNC01G19910, OPUNC06G21860, OPUNC11G06960,
OPUNC04G25070, OPUNC10G14870, EPlOPUG00000001266, OPUNC07G07410, OPUNC04G28160, EPlOPUG00000002111, OPUNC10G09750, OPUNC06G00660, OPUNC06G05520, OPUNC12G14700, EPlOPUG00000000616, OPUNC01G30990, OPUNC02G05650, OPUNC07G22440, OPUNC04G24620, OPUNC03G26710, OPUNC10G16500, OPUNC05G17530, OPUNC01G15340, OPUNC04G18040, OPUNC03G12450, OPUNC02G07610, OPUNC09G14160, OPUNC02G08080, OPUNC02G14680,
OPUNC06G17030, OPUNC06G08450, OPUNC01G22660, OPUNC02G06610, OPUNC02G26760, OPUNC04G09070, OPUNC07G02670, OPUNC02G05940, OPUNC02G23630, OPUNC02G08240, OPUNC05G11970, OPUNC08G16950, OPUNC02G01690, OPUNC02G22810, OPUNC05G00800, OPUNC04G16930, OPUNC06G02570, OPUNC12G12160, OPUNC12G02990, OPUNC03G20450, OPUNC01G05570, EPlOPUG00000003179, OPUNC05G08380, OPUNC03G28600, OPUNC05G21800,
OPUNC11G14580, OPUNC03G37420, OPUNC01G16690, OPUNC01G42920, OPUNC12G17210, OPUNC03G17150, OPUNC04G06400, OPUNC02G03280, OPUNC09G06700, EPlOPUG00000002132, OPUNC01G00090, OPUNC03G23300, OPUNC03G22970, OPUNC01G38240, OPUNC08G08430, OPUNC04G02720, OPUNC03G20660, OPUNC09G06290, OPUNC03G00750, EPlOPUG00000004403, OPUNC09G06200, OPUNC08G17590, OPUNC11G02750, OPUNC01G36440, OPUNC05G07960,
OPUNC04G11090, OPUNC03G18940, OPUNC06G09720, OPUNC03G30030, OPUNC03G30670, OPUNC05G23110, OPUNC03G31770, OPUNC02G13030, OPUNC05G25010, OPUNC10G13530, OPUNC01G35770, EPlOPUG00000001336, OPUNC11G03860, OPUNC03G14330, OPUNC10G01100, OPUNC04G25910, OPUNC07G17420, OPUNC06G13100, OPUNC01G19520, OPUNC03G03680, EIF6, OPUNC03G28230, OPUNC09G12950, OPUNC11G11700, OPUNC01G15700,
OPUNC05G18860, OPUNC08G02420, OPUNC08G18880, OPUNC09G14200, OPUNC01G35590, OPUNC01G06420, OPUNC02G18950, OPUNC05G02510, OPUNC01G13620, OPUNC01G41730, OPUNC12G02930, OPUNC03G32810, OPUNC12G05410, OPUNC05G06230, OPUNC10G06260, OPUNC02G29590, OPUNC02G26250, OPUNC08G17100, OPUNC08G15050, OPUNC03G38220, EPlOPUG00000002851, OPUNC01G36370, OPUNC07G02850, OPUNC03G36810, OPUNC12G09290,
OPUNC07G17650, MENG, OPUNC08G16430, OPUNC11G12750, OPUNC12G04790, OPUNC01G23870, OPUNC05G03650, OPUNC04G13650, OPUNC01G22680, OPUNC09G11540, OPUNC02G07740, OPUNC05G18960, OPUNC04G03710, OPUNC05G19640, OPUNC09G11700, OPUNC12G10730, OPUNC07G20820, OPUNC03G09000, OPUNC06G16450, OPUNC03G11990, OPUNC10G10950, OPUNC06G01600, OPUNC05G01080, OPUNC07G21260, OPUNC09G03460,
OPUNC02G00640, OPUNC04G06890, OPUNC12G15520, OPUNC08G13910, OPUNC04G00800, OPUNC01G24580, OPUNC12G16190, OPUNC01G33840, OPUNC02G27080, OPUNC07G21100, OPUNC03G38290, OPUNC10G16560, OPUNC11G17890, OPUNC03G02820, OPUNC09G08830, OPUNC04G22510, OPUNC04G10220, OPUNC03G29420, OPUNC07G13720, OPUNC06G25120, OPUNC12G14960, OPUNC04G17000, OPUNC04G26530, OPUNC02G14530, OPUNC01G24080,
OPUNC10G08220, OPUNC02G21450, OPUNC05G22110, OPUNC05G19060, OPUNC12G04860, OPUNC01G22700, OPUNC12G01830, OPUNC02G04630, OPUNC02G19160, OPUNC09G06630, OPUNC03G22980, OPUNC05G14590, OPUNC01G21260, OPUNC09G05020, OPUNC01G23140, OPUNC01G16980, OPUNC02G23600, OPUNC12G07220, OPUNC02G03500, OPUNC03G36150, OPUNC02G20600, OPUNC01G22820, OPUNC01G44210, OPUNC11G06270, OPUNC06G21800,
OPUNC08G03300, OPUNC02G35130, OPUNC03G36710, OPUNC08G04500, OPUNC07G13240, OPUNC03G15780, OPUNC11G18960, OPUNC03G24160, OPUNC03G15430, OPUNC10G02140, OPUNC10G17340, OPUNC05G08420, OPUNC07G24070, OPUNC07G02640, OPUNC07G19780, OPUNC07G08110, OPUNC07G24580, OPUNC07G02650, OPUNC03G16640, OPUNC01G08290, OPUNC12G14590, OPUNC07G10350, OPUNC03G04250, OPUNC02G09260, OPUNC07G19300,
OPUNC09G02500, EPlOPUG00000000242, EPlOPUG00000001237, OPUNC03G09620, OPUNC09G09430, OPUNC01G01460, OPUNC07G25310, OPUNC08G12570, OPUNC06G08480, OPUNC10G09820, OPUNC12G04590, OPUNC01G01220, EPlOPUG00000003826, OPUNC12G04210, OPUNC12G08290, OPUNC10G12690, OPUNC01G12930, OPUNC01G05490, EPlOPUG00000002075, OPUNC03G28790, OPUNC07G02920, OPUNC07G16290, OPUNC12G12850, EPlOPUG00000002263, OPUNC08G02600,
OPUNC01G19090, OPUNC02G27330, OPUNC07G21200, OPUNC01G36730, OPUNC04G26880, OPUNC03G28880, OPUNC05G24490, OPUNC03G15240, OPUNC06G01950, OPUNC11G04170, OPUNC04G24040, OPUNC05G05700, OPUNC06G17160, EPlOPUG00000003343, OPUNC02G10910, OPUNC03G17870, OPUNC12G07420, OPUNC04G00030, OPUNC07G01940, OPUNC07G25780, OPUNC09G04390, OPUNC03G30780, OPUNC09G17230, OPUNC12G16730, OPUNC02G16150,
OPUNC02G07910, OPUNC03G26960, OPUNC10G02260, OPUNC02G06140, OPUNC09G17260, OPUNC09G03370, OPUNC04G24960, OPUNC04G16520, OPUNC10G16950, OPUNC03G28980, OPUNC11G10820, OPUNC03G19090, OPUNC01G31320, OPUNC05G25800, OPUNC08G09720, OPUNC05G14950, OPUNC04G08830, EPlOPUG00000001246, OPUNC08G21460, OPUNC07G01010, OPUNC11G02450, OPUNC04G25500, OPUNC11G11930, OPUNC11G12730, OPUNC07G08040
